Cytoskeleton organisation > microfilament network > actin filament protein
Lotus japonicus, MapMan bin assignment (MapMan store resource 543)

Identifier: 20.2.1
Parent bin: Cytoskeleton organisation > microfilament network

Genes assigned to this bin (12):
lotjagi1g1v0541800 lotjagi2g1v0236800 lotjagi1g1v0542800 lotjagi1g1v0543000 lotjagi3g1v0283100 lotjagi2g1v0373200 lotjagi5g1v0140400 lotjagi1g1v0726400 lotjagi4g1v0407100 lotjagi1g1v0316000 lotjagi6g1v0356400 lotjagi1g1v0497900
